MapMan bin: Lipid metabolism > galactolipid and sulfolipid biosynthesis > galactolipid galactosyltransferase (SFR2)
Species: Spirodela polyrhiza
Database: MapMan bin assignment (PLAZA 5.0)
Identifier: 5.3.4
Parent bin: Lipid metabolism > galactolipid and sulfolipid biosynthesis

Genes assigned to this bin (1):
- Spipo27G0011300
